N(7)-methylguanine-tRNA biosynthesis in Neoroseomonas marina

Class: tRNA modification. Proteins placed by automatic annotation (unreviewed entries).

Member: tRNA (guanine(46)-N(7))-methyltransferase (EC 2.1.1.33). Genes: trmB (GWK16_08485, A0A848E9X8)
  guanosine(46) in tRNA + S-adenosyl-L-methionine = N(7)-methylguanosine(46) in tRNA + S-adenosyl-L-homocysteine [RHEA:42708]
